# Protein homeostasis > protein quality control > plastidial Hsp70 chaperone system

Organism: Utricularia gibba
Source: MapMan bin assignment (PLAZA 5.0)

Protein homeostasis > protein quality control > plastidial Hsp70 chaperone system > chaperone (cpHsc70) (1):
- unitig_22.g6107

Protein homeostasis > protein quality control > plastidial Hsp70 chaperone system > co-chaperone (Hsp40) (2):
- unitig_60.g25609
- unitig_899.g14820

Protein homeostasis > protein quality control > plastidial Hsp70 chaperone system > nucleotide exchange factor (CGE) (2):
- unitig_578.g16297
- unitig_0.g589

Identifier: 19.1.4
Parent bin: Protein homeostasis > protein quality control
Child terms with annotated genes: Protein homeostasis > protein quality control > plastidial Hsp70 chaperone system > chaperone (cpHsc70) (1); Protein homeostasis > protein quality control > plastidial Hsp70 chaperone system > co-chaperone (Hsp40) (2); Protein homeostasis > protein quality control > plastidial Hsp70 chaperone system > nucleotide exchange factor (CGE) (2)
